# Propanoate metabolism - Carassius gibelio (silver crucian carp)
KEGG pathway cgib00640
Organism: Carassius gibelio (silver crucian carp) (Eukaryotes > Animals > Fishes > Cypriniformes)
Projected from a reference pathway through KEGG orthologs, so not all of it need apply to this organism.
Class: Metabolism > Carbohydrate metabolism

## Propanoyl-CoA metabolism, propanoyl-CoA => succinyl-CoA (module M00741, complete in this genome)
(1) Propanoyl-CoA => (S)-Methylmalonyl-CoA. ATP + Propanoyl-CoA + HCO3- <=> ADP + Orthophosphate + (S)-Methylmalonyl-CoA (R01859, EC 6.4.1.3). Catalysed by propionyl-CoA carboxylase alpha subunit: pcca (127948674), 128015574; propionyl-CoA carboxylase beta subunit: pccb (127950563), 128028927.
(2) (S)-Methylmalonyl-CoA <=> (R)-Methylmalonyl-CoA. (R)-Methylmalonyl-CoA <=> (S)-Methylmalonyl-CoA (R02765, EC 5.1.99.1). Catalysed by methylmalonyl-CoA/ethylmalonyl-CoA epimerase: mcee (127962312).
(3) (R)-Methylmalonyl-CoA <=> Succinyl-CoA (R00833, EC 5.4.99.2). Catalysed by methylmalonyl-CoA mutase: mmut (127984270).

## Malonate semialdehyde pathway, propanoyl-CoA => acetyl-CoA (module M00013, partly present)
(1) Propanoyl-CoA <=> Propenoyl-CoA. Electron-transferring flavoprotein + Propanoyl-CoA <=> Reduced electron-transferring flavoprotein + Propenoyl-CoA (R04432, EC 1.3.8.1). Catalysed by butyryl-CoA dehydrogenase: acads (127966059). Alternatively: Propanoyl-CoA + Oxygen <=> Propenoyl-CoA + Hydrogen peroxide (R12356, EC 1.3.3.6). Catalysed by acyl-CoA oxidase: acox3 (127962094), acox1 (128016218).
(2) Propenoyl-CoA <=> 3-Hydroxypropionyl-CoA. 3-Hydroxypropionyl-CoA <=> Propenoyl-CoA + H2O (R03045, EC 4.2.1.17). Catalysed by enoyl-CoA hydratase: echs1 (127970788), 128026219; enoyl-CoA hydratase / 3-hydroxyacyl-CoA dehydrogenase / 3,2-trans-enoyl-CoA isomerase: ehhadh (127965244); enoyl-CoA hydratase / long-chain 3-hydroxyacyl-CoA dehydrogenase: 127933597, 127976195, hadhaa (127938398).
(3) 3-Hydroxypropionyl-CoA => 3-Hydroxypropanoate. 3-Hydroxypropanoate + CoA <=> 3-Hydroxypropionyl-CoA + H2O (R03158, EC 3.1.2.4). Catalysed by 3-hydroxyisobutyryl-CoA hydrolase: 127965197, hibch (128020174).
(4) 3-Hydroxypropanoate <=> 3-Oxopropanoate. Reaction R01608. No gene is listed for this step.
(5) 3-Oxopropanoate => Acetyl-CoA. 3-Oxopropanoate + CoA + NAD+ <=> Acetyl-CoA + CO2 + NADH + H+ (R00705, EC 1.2.1.18, 1.2.1.27). Catalysed by malonate-semialdehyde dehydrogenase (acetylating) / methylmalonate-semialdehyde dehydrogenase: 127933334, aldh6a1 (127976700). Alternatively: 3-Oxopropanoate + CoA + NADP+ <=> Acetyl-CoA + CO2 + NADPH + H+ (R00706, EC 1.2.1.18). Catalysed by malonate-semialdehyde dehydrogenase (acetylating) / methylmalonate-semialdehyde dehydrogenase: 127933334, aldh6a1.

## Further reactions
Propanoyl-CoA <=> Propionyladenylate. Propionyladenylate + CoA <=> AMP + Propanoyl-CoA (R00926, EC 6.2.1.1, 6.2.1.17). Catalysed by acetyl-CoA synthetase: 127951676, 127944754, 127933200, 127933201, acss1 (127976067), 127937769, 128011652; propionyl-CoA synthetase: acss3 (127973154).
Propionyladenylate <=> Propanoate. ATP + Propanoate <=> Diphosphate + Propionyladenylate (R01354, EC 6.2.1.1, 6.2.1.17). Catalysed by acetyl-CoA synthetase: 127951676, 127944754, 127933200, 127933201, acss1, 127937769, 128011652; propionyl-CoA synthetase: acss3.
Thiamin diphosphate + 2-Oxobutanoate => 2-(alpha-Hydroxypropyl)thiamine diphosphate. 2-Oxobutanoate + Thiamin diphosphate <=> 2-(alpha-Hydroxypropyl)thiamine diphosphate + CO2 (R10996, EC 1.2.4.4). Catalysed by 2-oxoisovalerate dehydrogenase E1 component subunit alpha: 127934021, bckdha (127977757); 2-oxoisovalerate dehydrogenase E1 component subunit beta: 128030913.
2-(alpha-Hydroxypropyl)thiamine diphosphate + Enzyme N6-(lipoyl)lysine <=> Enzyme N6-(S-propyldihydrolipoyl)lysine + Thiamin diphosphate (R10997, EC 1.2.4.4). Catalysed by 2-oxoisovalerate dehydrogenase E1 component subunit alpha: 127934021, bckdha; 2-oxoisovalerate dehydrogenase E1 component subunit beta: 128030913.
Enzyme N6-(S-propyldihydrolipoyl)lysine => Enzyme N6-(dihydrolipoyl)lysine + Propanoyl-CoA. Propanoyl-CoA + Enzyme N6-(dihydrolipoyl)lysine <=> CoA + Enzyme N6-(S-propyldihydrolipoyl)lysine (R10998, EC 2.3.1.168). Catalysed by 2-oxoisovalerate dehydrogenase E2 component (dihydrolipoyl transacylase): 127943418, 127950921, 127988432.
Enzyme N6-(dihydrolipoyl)lysine => Enzyme N6-(lipoyl)lysine. Enzyme N6-(dihydrolipoyl)lysine + NAD+ <=> Enzyme N6-(lipoyl)lysine + NADH + H+ (R07618, EC 1.8.1.4). Catalysed by dihydrolipoyl dehydrogenase: 127947448, dldh (128014534).
beta-Alanine <=> 3-Oxopropanoate. beta-Alanine + 2-Oxoglutarate <=> 3-Oxopropanoate + L-Glutamate (R00908, EC 2.6.1.19). Catalysed by 4-aminobutyrate aminotransferase / (S)-3-amino-2-methylpropionate transaminase: 127951775, 127948702.
Acetyl-CoA => Malonyl-CoA. ATP + Acetyl-CoA + HCO3- <=> ADP + Orthophosphate + Malonyl-CoA (R00742, EC 6.4.1.2). Catalysed by acetyl-CoA carboxylase / biotin carboxylase 2: 127957899, acacb (128013082); acetyl-CoA carboxylase / biotin carboxylase 1: acaca (127994009).
Malonyl-CoA => Acetyl-CoA. Malonyl-CoA <=> Acetyl-CoA + CO2 (R00233, EC 4.1.1.9). Catalysed by malonyl-CoA decarboxylase: 127933835, 127977667.
(S)-Methylmalonyl-CoA => Propanoyl-CoA. (S)-Methylmalonyl-CoA <=> Propanoyl-CoA + CO2 (R00923, EC 4.1.1.-). Catalysed by ethylmalonyl-CoA/methylmalonyl-CoA decarboxylase: echdc1 (128031206).
(S)-Methylmalonate semialdehyde => Propanoyl-CoA. (S)-Methylmalonate semialdehyde + CoA + NAD+ <=> Propanoyl-CoA + CO2 + NADH + H+ (R00935, EC 1.2.1.27). Catalysed by malonate-semialdehyde dehydrogenase (acetylating) / methylmalonate-semialdehyde dehydrogenase: 127933334, aldh6a1.
Succinate <=> Succinyl-CoA. GTP + Succinate + CoA <=> GDP + Orthophosphate + Succinyl-CoA (R00432, EC 6.2.1.4). Catalysed by succinyl-CoA synthetase alpha subunit: 127949154, suclg1 (128017340); succinyl-CoA synthetase beta subunit: suclg2 (127968009), 127959315, 128022431, 128016175.
2-Hydroxybutanoic acid <=> 2-Oxobutanoate. 2-Hydroxybutanoic acid + NAD+ <=> 2-Oxobutanoate + NADH + H+ (R01000, EC 1.1.1.27). Catalysed by L-lactate dehydrogenase: 127956188, 127946726, 127975042, 127947017, ldhbb (128014031), 128014116.

## Compounds on the reference map, across all species
Acetyl-CoA; Succinate; Thiamin diphosphate; Malonyl-CoA; Succinyl-CoA; beta-Alanine; Propanoyl-CoA; 2-Oxobutanoate; Glycerone phosphate; Propanoate; (S)-Lactate; 3-Oxopropanoate; (S)-Lactaldehyde; Propanal; Acrylic acid; Methylglyoxal; Propane-1,2-diol; (S)-Methylmalonyl-CoA; Propynoate; Lactoyl-CoA; Propenoyl-CoA; 3-Hydroxypropanoate; (R)-Methylmalonyl-CoA; Methylmalonate; 2-Methylcitrate; beta-Alanyl-CoA; Propanoyl phosphate; (Z)-But-2-ene-1,2,3-tricarboxylate; (2S,3R)-3-Hydroxybutane-1,2,3-tricarboxylate; Hydroxyacetone; 3-Hydroxypropionyl-CoA; Propane-1-ol; Propionyladenylate; 2-Hydroxybutanoic acid; 3-Oxopropionyl-CoA; (S)-Methylmalonate semialdehyde; Enzyme N6-(lipoyl)lysine; Enzyme N6-(dihydrolipoyl)lysine; 2-(alpha-Hydroxypropyl)thiamine diphosphate; Enzyme N6-(S-propyldihydrolipoyl)lysine; 2-Methyl-trans-aconitate

## Modules complete in this genome
Propanoyl-CoA metabolism, propanoyl-CoA => succinyl-CoA (M00741)

## Related pathways
Glycolysis / Gluconeogenesis; Citrate cycle (TCA cycle); Glycine, serine and threonine metabolism; Cysteine and methionine metabolism; Valine, leucine and isoleucine degradation; beta-Alanine metabolism; Pyruvate metabolism; Pantothenate and CoA biosynthesis
